Synthesis of active ubiquitin: roles of E1 and E2 enzymes

Organism: Canis familiaris
Source: Reactome R-CFA-8866652; GO: protein ubiquitination (GO:0016567)

Inferred computationally, by protein orthology, from the curated human pathway; names of forms and residue numbers follow that pathway's proteins.

Evidence (PubMed): 27002219, 6305978, 6277905, 19940261, 17597759, 26235645, 24457024

Parent pathway: Protein ubiquitination

Steps, following the curated links (steps without a link are placed after those that make their inputs):

1. UCHL3,USP7,USP9X cleaves UBA52 yielding ubiquitin
Equation: UBA52(1-128) homologue A0A8I3PFZ3 → UBA52(1-76) homologue A0A8I3PFZ3 + A0A8I3PFZ3
Takes place in: cytosol
Catalysed by: UCHL3,USP7,USP9X, cysteine-type deubiquitinase activity (EC 3.4.19.12)
Where:
  UCHL3,USP7,USP9X = any of UCHL3, USP7
Evidence (PubMed): 9521656, 26235645
Leads to: step 5

2. OTULIN,USP5 cleaves UBC yielding ubiquitin
Equation: UBA52(1-685) → UBA52(1-76) + UBA52(77-152) + UBA52(381-456) + UBA52(457-532) + UBA52(609-684) + UBA52(153-228) + UBA52(229-304) + UBA52(305-380) + UBA52(533-608)
Takes place in: cytosol
Catalysed by: OTULIN,USP5, cysteine-type deubiquitinase activity (EC 3.4.19.12)
Where:
  OTULIN,USP5 = any of OTULIN, USP5
Evidence (PubMed): 7851534, 26235645
Leads to: step 5

3. UCHL3,USP7,USP9X cleaves RPS27A yielding ubiquitin
Equation: A0A8I3NUE4 → RPS27A(1-76) homologue A0A8I3NUE4 + RPS27A(77-156) homologue A0A8I3NUE4
Takes place in: cytosol
Catalysed by: UCHL3,USP7,USP9X, cysteine-type deubiquitinase activity (EC 3.4.19.12)
Evidence (PubMed): 9521656, 26235645
Leads to: step 5

4. OTULIN,USP5 cleaves UBB yielding ubiquitin
Equation: RPS27A(1-229) → RPS27A(77-152) + RPS27A(153-228) + RPS27A(1-76)
Takes place in: cytosol
Catalysed by: OTULIN,USP5, cysteine-type deubiquitinase activity (EC 3.4.19.12)
Evidence (PubMed): 7851534, 26235645
Leads to: step 5

5. UBA1 adenylates ubiquitin in the cytosol
Equation: ATP + ubiquitin + UBA1 → PPi + UBA1:ubiquitin adenylate
Takes place in: cytosol
Catalysed by: UBA1, ubiquitin activating enzyme activity (active unit: UBA1) (EC 6.2.1.45)
Where:
  ubiquitin = any of RPS27A(1-76) homologue A0A8I3NUE4, UBA52(1-76) homologue A0A8I3PFZ3, RPS27A(1-76), UBA52(1-76)
  UBA1:ubiquitin adenylate = complex of ubiquitin adenylate, UBA1
  ubiquitin adenylate = any of phospho-RPS27A, phospho-UBA52, phospho-adenylatedG76-UBA52(1-76) homologue A0A8I3PFZ3, phospho-adenylatedlG76-RPS27A(1-76) homologue A0A8I3NUE4
  phospho-RPS27A: with glycyl phospho-5'-adenosine at 152
  phospho-UBA52: with glycyl phospho-5'-adenosine at 152
  phospho-adenylatedG76-UBA52(1-76) homologue A0A8I3PFZ3: with glycyl phospho-5'-adenosine at 76
  phospho-adenylatedlG76-RPS27A(1-76) homologue A0A8I3NUE4: with glycyl phospho-5'-adenosine at 76
Evidence (PubMed): 18353650, 6305978, 6277905, 17597759
Leads to: step 6

6. UBA1 conjugates ubiquitin to UBA1 in the cytosol
Equation: UBA1:ubiquitin adenylate → Ub-Cys632-UBA1 + AMP
Takes place in: cytosol
Catalysed by: UBA1:ubiquitin adenylate, ubiquitin activating enzyme activity (active unit: UBA1) (EC 6.2.1.45)
Where:
  Ub-Cys632-UBA1 = complex of ubiquitin, UBA1
Evidence (PubMed): 17580310, 18353650, 6305978, 6277905, 17597759
Leads to: step 7

7. Ub-Cys632-UBA1 adenylates ubiquitin in the cytosol
Equation: Ub-Cys632-UBA1 + ATP + ubiquitin → PPi + Ub-Cys632-UBA1:ubiquitin adenylate
Takes place in: cytosol
Catalysed by: Ub-Cys632-UBA1, ubiquitin activating enzyme activity (EC 6.2.1.45)
Where:
  Ub-Cys632-UBA1:ubiquitin adenylate = complex of Ub-Cys632-UBA1, ubiquitin adenylate
Evidence (PubMed): 18353650, 6305978, 6277905, 17597759
Leads to: step 8

8. UBA1 conjugates ubiquitin to cytosolic E2 enzymes
Equation: E2 ubiquitin conjugating enzyme (UBA1 substrate) + Ub-Cys632-UBA1:ubiquitin adenylate → Ub:E2 (UBA1 substrate) + UBA1:ubiquitin adenylate
Takes place in: cytosol
Where:
  E2 ubiquitin conjugating enzyme (UBA1 substrate) = any of CDC34, UBE2C, UBE2D1 (LOC119876769), UBE2D2, A0A8I3PP13, UBE2G2, UBE2H, UBE2K, UBE2L3, UBE2R2, UBE2S
  Ub:E2 (UBA1 substrate) = complex of Ub-conjugated E2 enzyme (UBA1 substrate), ubiquitin
  Ub-conjugated E2 enzyme (UBA1 substrate) = any of Ub-C93-CDC34, Ub-C114-UBE2C, Ub-C85-UBE2D1 (LOC119876769), Ub-C85-UBE2D2, Ub-C145-UBE2E3 homologue A0A8I3PP13(1-207), Ub-C89-UBE2G2, Ub-C87-UBE2H, Ub-C92-UBE2K, Ub-C86-UBE2L3, Ub-C93-UBE2R2, Ub-C95-UBE2S
  Ub-C93-CDC34: with S-(glycyl)-L-cysteine (Cys-Gly) at 93
  Ub-C114-UBE2C: with S-(glycyl)-L-cysteine (Cys-Gly) at 114
  Ub-C85-UBE2D1 (LOC119876769): with S-(glycyl)-L-cysteine (Cys-Gly) at 85
  Ub-C85-UBE2D2: with S-(glycyl)-L-cysteine (Cys-Gly) at 85
  Ub-C145-UBE2E3 homologue A0A8I3PP13(1-207): with S-(glycyl)-L-cysteine (Cys-Gly) at 145
  Ub-C89-UBE2G2: with S-(glycyl)-L-cysteine (Cys-Gly) at 89
  Ub-C87-UBE2H: with S-(glycyl)-L-cysteine (Cys-Gly) at 87
  Ub-C92-UBE2K: with S-(glycyl)-L-cysteine (Cys-Gly) at 92
  Ub-C86-UBE2L3: with S-(glycyl)-L-cysteine (Cys-Gly) at 86
  Ub-C93-UBE2R2: with S-(glycyl)-L-cysteine (Cys-Gly) at 93
  Ub-C95-UBE2S: with S-(glycyl)-L-cysteine (Cys-Gly) at 95
Evidence (PubMed): 6305978, 17597759, 16142244

9. UBA1 adenylates ubiquitin in the nucleoplasm
Equation: ATP + UBA1 + Ubiquitin → UBA1:ubiquitin adenylate + PPi
Takes place in: nucleoplasm
Where:
  Ubiquitin = any of RPS27A(1-76) homologue A0A8I3NUE4, UBA52(1-76) homologue A0A8I3PFZ3, RPS27A(1-76), UBA52(1-76)
Evidence (PubMed): 8010951, 18353650, 6305978, 6277905, 17597759
Leads to: step 10

10. UBA1 conjugates ubiquitin to UBA1 in the nucleus
Equation: UBA1:ubiquitin adenylate → AMP + Ub-Cys632-UBA1
Takes place in: nucleoplasm
Evidence (PubMed): 8010951, 18353650, 6305978, 6277905, 17597759
Leads to: step 11

11. Ub-Cys632-UBA1 adenylates ubiquitin in the nucleus
Equation: ATP + Ub-Cys632-UBA1 + Ubiquitin → Ub-Cys632-UBA1:ubiquitin adenylate + PPi
Takes place in: nucleoplasm
Evidence (PubMed): 8010951, 18353650, 6305978, 6277905, 17597759
Leads to: step 12

12. UBA1 conjugates ubiquitin to nuclear E2 enzymes
Equation: E2 ubiquitin conjugating enzyme (UBA1 substrate) + Ub-Cys632-UBA1:ubiquitin adenylate → UBA1:ubiquitin adenylate + Ub:E2 (UBA1 substrate)
Takes place in: nucleoplasm
Evidence (PubMed): 8010951, 18353650, 6305978, 17597759, 16142244

13. UBA6 conjugates ubiquitin to cytosolic E2 enzymes
Equation: Ub-Cys625-UBA6:ubiquitin adenylate + E2 ubiquitin conjugating enzyme (UBA6 substrate) → Ub:E2 (UBA6 substrate) + UBA6:ubiquitin adenylate
Takes place in: cytosol
Where:
  Ub-Cys625-UBA6:ubiquitin adenylate = complex of Ub-Cys625-UBA6, ubiquitin adenylate
  Ub-Cys625-UBA6 = complex of UBA6, ubiquitin
  E2 ubiquitin conjugating enzyme (UBA6 substrate) = any of UBE2D1 (LOC119876769), UBE2D2, A0A8I3PP13, UBE2G2, UBE2L3, UBE2S, UBE2Z
  Ub:E2 (UBA6 substrate) = complex of Ub-conjugated E2 enzyme (UBA6 substrate), ubiquitin
  Ub-conjugated E2 enzyme (UBA6 substrate) = any of Ub-C85-UBE2D1 (LOC119876769), Ub-C85-UBE2D2, Ub-C145-UBE2E3 homologue A0A8I3PP13(1-207), Ub-C89-UBE2G2, Ub-C86-UBE2L3, Ub-C95-UBE2S, Ub-C188-UBE2Z
  Ub-C188-UBE2Z: with S-(glycyl)-L-cysteine (Cys-Gly) at 188
  UBA6:ubiquitin adenylate = complex of UBA6, ubiquitin adenylate
Evidence (PubMed): 17580310, 18353650, 17597759, 16142244

Members (26): A0A8I3NUE4, A0A8I3PFZ3, A0A8I3PP13, CDC34, LOC119876769, OTULIN, RPS27A, UBA1, UBA52, UBA6, UBE2A, UBE2B, UBE2C, UBE2D2, UBE2E1, UBE2G2, UBE2H, UBE2K, UBE2L3, UBE2R2, UBE2S, UBE2W, UBE2Z, UCHL3, USP5, USP7